Pathway: Histidine metabolism - Deinococcus proteolyticus
KEGG pathway dpt00340
Organism: Deinococcus proteolyticus (Prokaryotes > Bacteria > Deinococcota > Deinococcus)
Derived from the reference map by orthology, which does not show that the pathway is active here.
Class: Metabolism > Amino acid metabolism

## Histidine biosynthesis, PRPP => histidine (module M00026, complete in this genome)
1) 5-Phospho-alpha-D-ribose 1-diphosphate <=> 1-(5-Phospho-D-ribosyl)-ATP. 1-(5-Phospho-D-ribosyl)-ATP + Diphosphate <=> ATP + 5-Phospho-alpha-D-ribose 1-diphosphate (R01071, EC 2.4.2.17). Catalysed by ATP phosphoribosyltransferase: Deipr_2084.
2) 1-(5-Phospho-D-ribosyl)-ATP => Phosphoribosyl-AMP. 1-(5-Phospho-D-ribosyl)-ATP + H2O <=> Phosphoribosyl-AMP + Diphosphate (R04035, EC 3.6.1.31). Catalysed by phosphoribosyl-AMP cyclohydrolase / phosphoribosyl-ATP pyrophosphohydrolase: Deipr_2078.
3) Phosphoribosyl-AMP => 5-(5-Phospho-D-ribosylaminoformimino)-1-(5-phosphoribosyl)-imidazole-4-carboxamide. Phosphoribosyl-AMP + H2O <=> 5-(5-Phospho-D-ribosylaminoformimino)-1-(5-phosphoribosyl)-imidazole-4-carboxamide (R04037, EC 3.5.4.19). Catalysed by phosphoribosyl-AMP cyclohydrolase / phosphoribosyl-ATP pyrophosphohydrolase: Deipr_2078.
4) 5-(5-Phospho-D-ribosylaminoformimino)-1-(5-phosphoribosyl)-imidazole-4-carboxamide <=> N-(5'-Phospho-D-1'-ribulosylformimino)-5-amino-1-(5''-phospho-D-ribosyl)-4-imidazolecarboxamide (R04640, EC 5.3.1.16). Catalysed by phosphoribosylformimino-5-aminoimidazole carboxamide ribotide isomerase: Deipr_2080.
5) N-(5'-Phospho-D-1'-ribulosylformimino)-5-amino-1-(5''-phospho-D-ribosyl)-4-imidazolecarboxamide => D-erythro-1-(Imidazol-4-yl)glycerol 3-phosphate. N-(5'-Phospho-D-1'-ribulosylformimino)-5-amino-1-(5''-phospho-D-ribosyl)-4-imidazolecarboxamide + L-Glutamine <=> D-erythro-1-(Imidazol-4-yl)glycerol 3-phosphate + 1-(5'-Phosphoribosyl)-5-amino-4-imidazolecarboxamide + L-Glutamate (R04558, EC 4.3.2.10). Catalysed by imidazole glycerol-phosphate synthase subunit HisF: Deipr_2079; imidazole glycerol-phosphate synthase subunit HisH: Deipr_2081.
6) D-erythro-1-(Imidazol-4-yl)glycerol 3-phosphate => 3-(Imidazol-4-yl)-2-oxopropyl phosphate. D-erythro-1-(Imidazol-4-yl)glycerol 3-phosphate <=> 3-(Imidazol-4-yl)-2-oxopropyl phosphate + H2O (R03457, EC 4.2.1.19). Catalysed by imidazoleglycerol-phosphate dehydratase / histidinol-phosphatase: Deipr_2082.
7) 3-(Imidazol-4-yl)-2-oxopropyl phosphate <=> L-Histidinol phosphate. L-Histidinol phosphate + 2-Oxoglutarate <=> 3-(Imidazol-4-yl)-2-oxopropyl phosphate + L-Glutamate (R03243, EC 2.6.1.9). Catalysed by histidinol-phosphate aminotransferase: Deipr_1702, Deipr_1725.
8) L-Histidinol phosphate => L-Histidinol. L-Histidinol phosphate + H2O <=> L-Histidinol + Orthophosphate (R03013, EC 3.1.3.15). Catalysed by imidazoleglycerol-phosphate dehydratase / histidinol-phosphatase: Deipr_2082.
9) L-Histidinol => L-Histidinal. L-Histidinol + NAD+ <=> L-Histidinal + NADH + H+ (R03012, EC 1.1.1.23). Catalysed by histidinol dehydrogenase: Deipr_2083.
10) L-Histidinal => L-Histidine. L-Histidinal + H2O + NAD+ <=> L-Histidine + NADH + H+ (R01163, EC 1.1.1.23). Catalysed by histidinol dehydrogenase: Deipr_2083.

## Histidine degradation, histidine => N-formiminoglutamate => glutamate (module M00045, partly present)
1) L-Histidine => Urocanate. L-Histidine <=> Urocanate + Ammonia (R01168, EC 4.3.1.3). Catalysed by histidine ammonia-lyase: Deipr_2121.
2) Urocanate => 4-Imidazolone-5-propanoate. 4-Imidazolone-5-propanoate <=> Urocanate + H2O (R02914, EC 4.2.1.49). Catalysed by urocanate hydratase: Deipr_2125.
3) 4-Imidazolone-5-propanoate => N-Formimino-L-glutamate. 4-Imidazolone-5-propanoate + H2O <=> N-Formimino-L-glutamate (R02288, EC 3.5.2.7). Catalysed by imidazolonepropionase: Deipr_2122.
4) N-Formimino-L-glutamate => N-Formyl-L-glutamate. Reaction R02286. No gene is listed for this step.
5) N-Formyl-L-glutamate => L-Glutamate. Reaction R00525. No gene is listed for this step.

## Further reactions
* N-Methylhistamine => Methylimidazole acetaldehyde. N-Methylhistamine + H2O + Oxygen <=> Methylimidazole acetaldehyde + Ammonia + Hydrogen peroxide (R04674, EC 1.4.3.4). Catalysed by monoamine oxidase: Deipr_2240.

## Modules complete in this genome
* Histidine biosynthesis, PRPP => histidine (M00026)
